# Purine metabolism - Anabaena cylindrica
KEGG pathway acy00230
Organism: Anabaena cylindrica (Prokaryotes > Bacteria > Cyanobacteriota > Anabaena)
The steps and any description are KEGG's general ones. This genome's genes are matched to them by orthology.
Class: Metabolism > Nucleotide metabolism

## De novo purine biosynthesis, PRPP + glutamine => IMP (module M00048, complete in this genome)
Step 1: 5-Phospho-alpha-D-ribose 1-diphosphate + L-Glutamine => 5-Phosphoribosylamine. 5-Phosphoribosylamine + Diphosphate + L-Glutamate <=> L-Glutamine + 5-Phospho-alpha-D-ribose 1-diphosphate + H2O (R01072, EC 2.4.2.14). Catalysed by amidophosphoribosyltransferase: Anacy_5480.
Step 2: 5-Phosphoribosylamine => 5'-Phosphoribosylglycinamide. ATP + 5-Phosphoribosylamine + Glycine <=> ADP + Orthophosphate + 5'-Phosphoribosylglycinamide (R04144, EC 6.3.4.13). Catalysed by phosphoribosylamine---glycine ligase: Anacy_1117.
Step 3: 5'-Phosphoribosylglycinamide => 5'-Phosphoribosyl-N-formylglycinamide. 10-Formyltetrahydrofolate + 5'-Phosphoribosylglycinamide <=> Tetrahydrofolate + 5'-Phosphoribosyl-N-formylglycinamide (R04325, EC 2.1.2.2). Catalysed by phosphoribosylglycinamide formyltransferase 1: Anacy_4510. Alternatively: Formate + ATP + 5'-Phosphoribosylglycinamide <=> ADP + Orthophosphate + 5'-Phosphoribosyl-N-formylglycinamide (R06974, EC 6.3.1.21). Catalysed by phosphoribosylglycinamide formyltransferase 2: Anacy_1842.
Step 4: 5'-Phosphoribosyl-N-formylglycinamide => 2-(Formamido)-N1-(5'-phosphoribosyl)acetamidine. ATP + 5'-Phosphoribosyl-N-formylglycinamide + L-Glutamine + H2O <=> ADP + Orthophosphate + 2-(Formamido)-N1-(5'-phosphoribosyl)acetamidine + L-Glutamate (R04463, EC 6.3.5.3). Catalysed by phosphoribosylformylglycinamidine synthase subunit PurS: Anacy_3901; phosphoribosylformylglycinamidine synthase subunit PurQ / glutaminase: Anacy_3902; phosphoribosylformylglycinamidine synthase subunit PurL: Anacy_5479.
Step 5: 2-(Formamido)-N1-(5'-phosphoribosyl)acetamidine => Aminoimidazole ribotide. ATP + 2-(Formamido)-N1-(5'-phosphoribosyl)acetamidine <=> ADP + Orthophosphate + Aminoimidazole ribotide (R04208, EC 6.3.3.1). Catalysed by phosphoribosylformylglycinamidine cyclo-ligase: Anacy_1940.
Step 6: Aminoimidazole ribotide => 5-Carboxyamino-1-(5-phospho-D-ribosyl)imidazole. ATP + Aminoimidazole ribotide + HCO3- <=> ADP + Orthophosphate + 5-Carboxyamino-1-(5-phospho-D-ribosyl)imidazole (R07404, EC 6.3.4.18). Catalysed by 5-(carboxyamino)imidazole ribonucleotide synthase: Anacy_4714.
Step 7: 5-Carboxyamino-1-(5-phospho-D-ribosyl)imidazole <=> 1-(5-Phospho-D-ribosyl)-5-amino-4-imidazolecarboxylate (R07405, EC 5.4.99.18). Catalysed by 5-(carboxyamino)imidazole ribonucleotide mutase: Anacy_4437.
Step 8: 1-(5-Phospho-D-ribosyl)-5-amino-4-imidazolecarboxylate <=> 1-(5'-Phosphoribosyl)-5-amino-4-(N-succinocarboxamide)-imidazole. ATP + 1-(5-Phospho-D-ribosyl)-5-amino-4-imidazolecarboxylate + L-Aspartate <=> ADP + Orthophosphate + 1-(5'-Phosphoribosyl)-5-amino-4-(N-succinocarboxamide)-imidazole (R04591, EC 6.3.2.6). Catalysed by phosphoribosylaminoimidazole-succinocarboxamide synthase: Anacy_3969.
Step 9: 1-(5'-Phosphoribosyl)-5-amino-4-(N-succinocarboxamide)-imidazole <=> 1-(5'-Phosphoribosyl)-5-amino-4-imidazolecarboxamide. 1-(5'-Phosphoribosyl)-5-amino-4-(N-succinocarboxamide)-imidazole <=> Fumarate + 1-(5'-Phosphoribosyl)-5-amino-4-imidazolecarboxamide (R04559, EC 4.3.2.2). Catalysed by adenylosuccinate lyase: Anacy_4702.
Step 10: 1-(5'-Phosphoribosyl)-5-amino-4-imidazolecarboxamide => 1-(5'-Phosphoribosyl)-5-formamido-4-imidazolecarboxamide. 10-Formyltetrahydrofolate + 1-(5'-Phosphoribosyl)-5-amino-4-imidazolecarboxamide <=> Tetrahydrofolate + 1-(5'-Phosphoribosyl)-5-formamido-4-imidazolecarboxamide (R04560, EC 2.1.2.3). Catalysed by phosphoribosylaminoimidazolecarboxamide formyltransferase / IMP cyclohydrolase: Anacy_4496.
Step 11: 1-(5'-Phosphoribosyl)-5-formamido-4-imidazolecarboxamide <=> IMP. IMP + H2O <=> 1-(5'-Phosphoribosyl)-5-formamido-4-imidazolecarboxamide (R01127, EC 3.5.4.10). Catalysed by phosphoribosylaminoimidazolecarboxamide formyltransferase / IMP cyclohydrolase: Anacy_4496.

## Guanine ribonucleotide biosynthesis, IMP => GDP,GTP (module M00050, complete in this genome)
Step 1: IMP => Xanthosine 5'-phosphate. IMP + NAD+ + H2O <=> Xanthosine 5'-phosphate + NADH + H+ (R01130, EC 1.1.1.205). Catalysed by IMP dehydrogenase: Anacy_5167.
Step 2: Xanthosine 5'-phosphate => GMP. ATP + Xanthosine 5'-phosphate + Ammonia <=> AMP + Diphosphate + GMP (R01230, EC 6.3.5.2). Catalysed by GMP synthase (glutamine-hydrolysing): Anacy_4121. Alternatively: ATP + Xanthosine 5'-phosphate + L-Glutamine + H2O <=> AMP + Diphosphate + GMP + L-Glutamate (R01231, EC 6.3.5.2). Catalysed by GMP synthase (glutamine-hydrolysing): Anacy_4121.
Step 3: GMP <=> GDP. ATP + GMP <=> ADP + GDP (R00332, EC 2.7.4.8). Catalysed by guanylate kinase: Anacy_0560.
Step 4: GDP <=> GTP. ATP + GDP <=> ADP + GTP (R00330, EC 2.7.4.6). Catalysed by nucleoside-diphosphate kinase: Anacy_2960.

## Adenine ribonucleotide biosynthesis, IMP => ADP,ATP (module M00049, complete in this genome)
Step 1: IMP => N6-(1,2-Dicarboxyethyl)-AMP. GTP + IMP + L-Aspartate <=> GDP + Orthophosphate + N6-(1,2-Dicarboxyethyl)-AMP (R01135, EC 6.3.4.4). Catalysed by adenylosuccinate synthase: Anacy_3890.
Step 2: N6-(1,2-Dicarboxyethyl)-AMP => AMP. N6-(1,2-Dicarboxyethyl)-AMP <=> Fumarate + AMP (R01083, EC 4.3.2.2). Catalysed by adenylosuccinate lyase: Anacy_4702.
Step 3: AMP <=> ADP. ATP + AMP <=> 2 ADP (R00127, EC 2.7.4.3). Catalysed by adenylate kinase: Anacy_2299, Anacy_3938.
Step 4: ADP <=> ATP. ATP + NDP <=> ADP + Nucleoside triphosphate (R00331, EC 2.7.4.6). Catalysed by nucleoside-diphosphate kinase: Anacy_2960.

## Adenine ribonucleotide degradation, AMP => Urate (module M00958, partly present)
Step 1: AMP => IMP. Reaction R00181. No gene is listed for this step.
Step 2: IMP => Inosine. IMP + H2O <=> Inosine + Orthophosphate (R01126, EC 3.1.3.5). Catalysed by 5'/3'-nucleotidase: Anacy_0802, Anacy_5116.
Step 3: From the substrate of step 1: AMP => Adenosine. AMP + H2O <=> Adenosine + Orthophosphate (R00183, EC 3.1.3.5). Catalysed by 5'/3'-nucleotidase: Anacy_0802, Anacy_5116.
Step 4: Adenosine => Inosine. Adenosine + H2O <=> Inosine + Ammonia (R01560, EC 3.5.4.4). Catalysed by adenosine deaminase: Anacy_3885; purine-nucleoside/S-methyl-5'-thioadenosine phosphorylase / adenosine deaminase: Anacy_1811.
Step 5: Inosine <=> Hypoxanthine. Inosine + Orthophosphate <=> Hypoxanthine + alpha-D-Ribose 1-phosphate (R01863, EC 2.4.2.1). Catalysed by purine-nucleoside/S-methyl-5'-thioadenosine phosphorylase / adenosine deaminase: Anacy_1811.
Step 6: Hypoxanthine => Xanthine. Reaction R01768 or R01769. No gene is listed for this step.
Step 7: Xanthine => Urate. Reaction R02103 or R02107. No gene is listed for this step.

## Guanine ribonucleotide degradation, GMP => Urate (module M00959, partly present)
Step 1: GMP => Guanosine. GMP + H2O <=> Guanosine + Orthophosphate (R01227, EC 3.1.3.5). Catalysed by 5'/3'-nucleotidase: Anacy_0802, Anacy_5116.
Step 2: Guanosine <=> Guanine. Guanosine + Orthophosphate <=> Guanine + alpha-D-Ribose 1-phosphate (R02147, EC 2.4.2.1). Catalysed by purine-nucleoside/S-methyl-5'-thioadenosine phosphorylase / adenosine deaminase: Anacy_1811.
Step 3: Guanine => Xanthine. Reaction R01676. No gene is listed for this step.
Step 4: Xanthine => Urate. Reaction R02103 or R02107. No gene is listed for this step.

## Further reactions
- D-Ribose 5-phosphate => 5-Phospho-alpha-D-ribose 1-diphosphate. ATP + D-Ribose 5-phosphate <=> AMP + 5-Phospho-alpha-D-ribose 1-diphosphate (R01049, EC 2.7.6.1). Catalysed by ribose-phosphate pyrophosphokinase: Anacy_4575.
- 1-(5'-Phosphoribosyl)-5-amino-4-imidazolecarboxamide <=> 5-Amino-4-imidazolecarboxyamide. 1-(5'-Phosphoribosyl)-5-amino-4-imidazolecarboxamide + Diphosphate <=> 5-Amino-4-imidazolecarboxyamide + 5-Phospho-alpha-D-ribose 1-diphosphate (R04378, EC 2.4.2.7). Catalysed by adenine phosphoribosyltransferase: Anacy_5488.
- dAMP <=> dADP. ATP + dAMP <=> ADP + dADP (R01547, EC 2.7.4.3). Catalysed by adenylate kinase: Anacy_2299, Anacy_3938.
- dADP <=> dATP. ATP + dADP <=> ADP + dATP (R01137, EC 2.7.4.6). Catalysed by nucleoside-diphosphate kinase: Anacy_2960.
- dAMP <=> Deoxyadenosine. dAMP + H2O <=> Deoxyadenosine + Orthophosphate (R02088, EC 3.1.3.5). Catalysed by 5'/3'-nucleotidase: Anacy_0802, Anacy_5116.
- Deoxyadenosine => Deoxyinosine. Deoxyadenosine + H2O <=> Deoxyinosine + Ammonia (R02556, EC 3.5.4.4). Catalysed by adenosine deaminase: Anacy_3885.
- AMP <=> Adenine. AMP + Diphosphate <=> Adenine + 5-Phospho-alpha-D-ribose 1-diphosphate (R00190, EC 2.4.2.7). Catalysed by adenine phosphoribosyltransferase: Anacy_5488.
- Adenosine <=> Adenine. Adenosine + Orthophosphate <=> Adenine + alpha-D-Ribose 1-phosphate (R01561, EC 2.4.2.1). Catalysed by purine-nucleoside/S-methyl-5'-thioadenosine phosphorylase / adenosine deaminase: Anacy_1811.
- Xanthosine 5'-phosphate => Xanthosine. Xanthosine 5'-phosphate + H2O <=> Xanthosine + Orthophosphate (R02719, EC 3.1.3.5). Catalysed by 5'/3'-nucleotidase: Anacy_0802, Anacy_5116.
- Urea => HCO3- + Ammonia. Urea + 2 H2O <=> HCO3- + 2 Ammonia (R13420, EC 3.5.1.5). Catalysed by urease subunit alpha: Anacy_5568; urease subunit beta: Anacy_5567; urease subunit gamma: Anacy_5566.
- ADP => P1,P4-Bis(5'-adenosyl)tetraphosphate. ADP + ATP <=> Orthophosphate + P1,P4-Bis(5'-adenosyl)tetraphosphate (R00126, EC 2.7.7.53). Catalysed by sulfate adenylyltransferase (ADP) / ATP adenylyltransferase: Anacy_0244.
- ATP => 3',5'-Cyclic AMP. ATP <=> 3',5'-Cyclic AMP + Diphosphate (R00089, EC 4.6.1.1). Catalysed by adenylate cyclase: Anacy_0890, Anacy_3589, Anacy_3972, Anacy_3128, Anacy_1942, Anacy_5082, Anacy_2583, Anacy_2323.
- dGDP <=> dGTP. ATP + dGDP <=> ADP + dGTP (R01857, EC 2.7.4.6). Catalysed by nucleoside-diphosphate kinase: Anacy_2960.
- dGTP => dGMP. dGTP + H2O <=> dGMP + Diphosphate (R01855, EC 3.6.1.-). Catalysed by XTP/dITP diphosphohydrolase: Anacy_4512.
- dGMP <=> Deoxyguanosine. dGMP + H2O <=> Deoxyguanosine + Orthophosphate (R01968, EC 3.1.3.5). Catalysed by 5'/3'-nucleotidase: Anacy_0802, Anacy_5116.
- dGMP <=> dGDP. ATP + dGMP <=> ADP + dGDP (R02090, EC 2.7.4.8). Catalysed by guanylate kinase: Anacy_0560.
- N6-Succino-2-amino-2'-deoxyadenylate => dZMP. N6-Succino-2-amino-2'-deoxyadenylate <=> dZMP + Fumarate (R12851, EC 4.3.2.2). Catalysed by adenylosuccinate lyase: Anacy_4702.
- dZMP => dZDP. dZMP + ATP <=> dZDP + ADP (R12852, EC 2.7.4.8). Catalysed by guanylate kinase: Anacy_0560.
- dZDP => dZTP. dZDP + ATP <=> dZTP + ADP (R12853, EC 2.7.4.6). Catalysed by nucleoside-diphosphate kinase: Anacy_2960.
- GTP => Guanosine 3'-diphosphate 5'-triphosphate. ATP + GTP <=> AMP + Guanosine 3'-diphosphate 5'-triphosphate (R00429, EC 2.7.6.5). Catalysed by GTP diphosphokinase / guanosine-3',5'-bis(diphosphate) 3'-diphosphatase: Anacy_0693.
- Guanosine 3'-diphosphate 5'-triphosphate <=> Guanosine 3',5'-bis(diphosphate). Guanosine 3'-diphosphate 5'-triphosphate + H2O <=> Guanosine 3',5'-bis(diphosphate) + Orthophosphate (R03409, EC 3.6.1.11, 3.6.1.40). Catalysed by exopolyphosphatase / guanosine-5'-triphosphate,3'-diphosphate pyrophosphatase: Anacy_3706.
- Guanosine 3',5'-bis(diphosphate) <=> GDP. Guanosine 3',5'-bis(diphosphate) + H2O <=> GDP + Diphosphate (R00336, EC 3.1.7.2). Catalysed by GTP diphosphokinase / guanosine-3',5'-bis(diphosphate) 3'-diphosphatase: Anacy_0693.
- GTP => 3',5'-Cyclic GMP. GTP <=> 3',5'-Cyclic GMP + Diphosphate (R00434, EC 4.6.1.1). Catalysed by adenylate cyclase: Anacy_0890, Anacy_3589, Anacy_3972, Anacy_3128, Anacy_1942, Anacy_5082, Anacy_2583, Anacy_2323.
- IDP <=> ITP. ATP + IDP <=> ADP + ITP (R00722, EC 2.7.4.6). Catalysed by nucleoside-diphosphate kinase: Anacy_2960.
- ITP => IMP. ITP + H2O <=> IMP + Diphosphate (R00720, EC 3.6.1.66). Catalysed by XTP/dITP diphosphohydrolase: Anacy_4512.
- ADP-ribose => D-Ribose 5-phosphate. ADP-ribose + H2O <=> AMP + D-Ribose 5-phosphate (R01054, EC 3.6.1.13, 3.6.1.-). Catalysed by ADP-ribose diphosphatase: Anacy_4383, Anacy_4890, Anacy_6115, Anacy_1135.
- XTP => Xanthosine 5'-phosphate. XTP + H2O <=> Xanthosine 5'-phosphate + Diphosphate (R02720, EC 3.6.1.66). Catalysed by XTP/dITP diphosphohydrolase: Anacy_4512.
- dIDP <=> dITP. ATP + dIDP <=> ADP + dITP (R03530, EC 2.7.4.6). Catalysed by nucleoside-diphosphate kinase: Anacy_2960.
- dITP => 2'-Deoxyinosine 5'-phosphate. dITP + H2O <=> 2'-Deoxyinosine 5'-phosphate + Diphosphate (R03531, EC 3.6.1.66). Catalysed by XTP/dITP diphosphohydrolase: Anacy_4512.
- 3'-AMP => Adenosine. 3'-AMP + H2O <=> Adenosine + Orthophosphate (R01562, EC 3.1.3.6). Catalysed by 5'/3'-nucleotidase: Anacy_0802, Anacy_5116.
- Guanosine 3'-phosphate => Guanosine. Guanosine 3'-phosphate + H2O <=> Guanosine + Orthophosphate (R02148, EC 3.1.3.6). Catalysed by 5'/3'-nucleotidase: Anacy_0802, Anacy_5116.
- Sulfate => Adenylyl sulfate. ATP + Sulfate <=> Diphosphate + Adenylyl sulfate (R00529, EC 2.7.7.4). Catalysed by sulfate adenylyltransferase: Anacy_2701.
- Adenylyl sulfate => 3'-Phosphoadenylyl sulfate. ATP + Adenylyl sulfate <=> ADP + 3'-Phosphoadenylyl sulfate (R00509, EC 2.7.1.25). Catalysed by adenylylsulfate kinase: Anacy_3792.
- Adenylyl sulfate => P1,P4-Bis(5'-adenosyl)tetraphosphate. Adenylyl sulfate + ATP <=> Sulfate + P1,P4-Bis(5'-adenosyl)tetraphosphate (R01618, EC 2.7.7.53). Catalysed by sulfate adenylyltransferase (ADP) / ATP adenylyltransferase: Anacy_0244.

## Compounds on the reference map, across all species
ATP; ADP; CO2; Ammonia; AMP; GDP; Glycine; DNA; GTP; RNA; Glyoxylate; 3'-Phosphoadenylyl sulfate; Adenosine 3',5'-bisphosphate; Sulfate; L-Glutamine; ITP; Urea; IDP; D-Ribose 5-phosphate; 5-Phospho-alpha-D-ribose 1-diphosphate; IMP; dATP; GMP; Adenine; Carbamoyl phosphate; dADP; Adenosine; Adenylyl sulfate; Guanine; Hypoxanthine; dGTP; Inosine; ADP-ribose; Deoxyguanosine; dAMP; dGDP; dGMP; Urate; Xanthine; Guanosine; Allantoate; Deoxyadenosine; 3',5'-Cyclic AMP; (S)-Ureidoglycolate; alpha-D-Ribose 1-phosphate; Xanthosine 5'-phosphate; XTP; Oxalureate; 3',5'-Cyclic GMP; Guanosine 3',5'-bis(diphosphate); P1,P4-Bis(5'-adenosyl)tetraphosphate; P1,P4-Bis(5'-guanosyl) tetraphosphate; dIDP; dITP; 3'-AMP; Xanthosine; (S)-Ureidoglycine; (R)(-)-Allantoin; (S)-Allantoin; 2',3'-Cyclic AMP; N-Formiminoglycine; 5-Phosphoribosylamine; Aminoimidazole ribotide; Adenosine tetraphosphate; Inosine 5'-tetraphosphate; N6-(1,2-Dicarboxyethyl)-AMP; 5'-Phosphoribosylglycinamide; 5-Amino-4-imidazolecarboxyamide; 5'-Phosphoribosyl-N-formylglycinamide; P1,P4-Bis(5'-xanthosyl) tetraphosphate; Guanosine 3'-diphosphate 5'-triphosphate; 2-(Formamido)-N1-(5'-phosphoribosyl)acetamidine; 1-(5'-Phosphoribosyl)-5-amino-4-imidazolecarboxamide; 1-(5'-Phosphoribosyl)-5-formamido-4-imidazolecarboxamide; 1-(5-Phospho-D-ribosyl)-5-amino-4-imidazolecarboxylate; 1-(5'-Phosphoribosyl)-5-amino-4-(N-succinocarboxamide)-imidazole; 5-Aminoimidazole; Deoxyinosine; Urate-3-ribonucleoside; 5-Ureido-4-imidazole carboxylate; 5-Amino-4-imidazole carboxylate; Acetyl adenylate; Guanosine 3'-phosphate; 2',3'-Cyclic GMP; Imidazolone; 2'-Deoxyinosine 5'-phosphate; P1,P3-Bis(5'-adenosyl) triphosphate; 5'-Benzoylphosphoadenosine; 5'-Butyrylphosphoinosine; 5-Hydroxyisourate; 5-Hydroxy-2-oxo-4-ureido-2,5-dihydro-1H-imidazole-5-carboxylate; 5-Carboxyamino-1-(5-phospho-D-ribosyl)imidazole

## Modules complete in this genome
- De novo purine biosynthesis, PRPP + glutamine => IMP (M00048)
- Adenine ribonucleotide biosynthesis, IMP => ADP,ATP (M00049)
- Guanine ribonucleotide biosynthesis, IMP => GDP,GTP (M00050)
- PRPP biosynthesis, ribose-5P => PRPP (M00005)
